MapMan bin: Amino acid metabolism > degradation > branched-chain amino acid > acyl-CoA dehydrogenase oxidation > ETF electron transfer flavoprotein heterodimer
Species: Lactuca sativa
Database: MapMan bin assignment (PLAZA 5.0)
Identifier: 4.2.7.8.1
Parent bin: Amino acid metabolism > degradation > branched-chain amino acid > acyl-CoA dehydrogenase oxidation
Child terms with annotated genes: Amino acid metabolism > degradation > branched-chain amino acid > acyl-CoA dehydrogenase oxidation > ETF electron transfer flavoprotein heterodimer > subunit alpha (1); Amino acid metabolism > degradation > branched-chain amino acid > acyl-CoA dehydrogenase oxidation > ETF electron transfer flavoprotein heterodimer > subunit beta (1)

Amino acid metabolism > degradation > branched-chain amino acid > acyl-CoA dehydrogenase oxidation > ETF electron transfer flavoprotein heterodimer > subunit alpha (1):
- Lsat_1_v5_gn_7_65980

Amino acid metabolism > degradation > branched-chain amino acid > acyl-CoA dehydrogenase oxidation > ETF electron transfer flavoprotein heterodimer > subunit beta (1):
Lsat_1_v5_gn_5_72441
